Organism: Eragrostis curvula
Source: MapMan bin assignment (PLAZA 5.0)

Exoribonuclease (5):
EJB05_07946, EJB05_07960, EJB05_12280, EJB05_12299, EJB05_22235

Exoribonuclease (1):
EJB05_08158

Nuclear Targeting (NEXT) activation (6):
EJB05_23556, EJB05_45450, EJB05_29029, EJB05_52868, EJB05_35623, EJB05_18255

Degradation (1):
EJB05_41647

Poly(A) polymerase (2):
EJB05_17464, EJB05_17495

SUPERKILLER (SKI) regulation (7):
EJB05_23485, EJB05_24418, EJB05_26079, EJB05_39446, EJB05_40157, EJB05_40193, EJB05_51564

Regulatory cofactor (1):
EJB05_31275

Regulatory cofactor (1):
EJB05_36503

MapMan bin: RNA processing > RNA surveillance > exosome complex > associated co-factor activities
Identifier: 16.4.1.2
Parent bin: RNA processing > RNA surveillance > exosome complex
Child terms with annotated genes: RNA processing > RNA surveillance > exosome complex > associated co-factor activities > exoribonuclease (RRP6L) (5); RNA processing > RNA surveillance > exosome complex > associated co-factor activities > exoribonuclease (Dis3/RRP44) (1); RNA processing > RNA surveillance > exosome complex > associated co-factor activities > Nuclear Exosome Targeting (NEXT) activation complex (6); RNA processing > RNA surveillance > exosome complex > associated co-factor activities > RNA degradation surveillance factor (SOP1) (1); RNA processing > RNA surveillance > exosome complex > associated co-factor activities > poly(A) RNA polymerase (TRF4) (2); RNA processing > RNA surveillance > exosome complex > associated co-factor activities > SUPERKILLER (SKI) regulation complex (7); RNA processing > RNA surveillance > exosome complex > associated co-factor activities > regulatory cofactor (RST1) (1); RNA processing > RNA surveillance > exosome complex > associated co-factor activities > regulatory cofactor (RIPR) (1)
